Propanoate metabolism - Streptomyces alboniger
KEGG pathway salw00640
Organism: Streptomyces alboniger (Prokaryotes > Bacteria > Actinomycetota > Streptomyces)
Genes are placed on KEGG's reference pathway by orthology. The organism may not use every step.
Class: Metabolism > Carbohydrate metabolism

[Propanoyl-CoA metabolism, propanoyl-CoA => succinyl-CoA (module M00741, complete in this genome)]
(1) Propanoyl-CoA => (S)-Methylmalonyl-CoA. ATP + Propanoyl-CoA + HCO3- <=> ADP + Orthophosphate + (S)-Methylmalonyl-CoA (R01859, EC 6.4.1.3). Catalysed by propionyl-CoA carboxylase beta subunit: CP975_27375; acetyl-CoA/propionyl-CoA/long-chain acyl-CoA carboxylase, biotin carboxylase, biotin carboxyl carrier protein: CP975_22080, CP975_27385; propionyl-CoA/long-chain acyl-CoA carboxylase carboxyl transferase subunit: CP975_22100; acyl-CoA carboxylase epsilon subunit: CP975_22095.
(2) (S)-Methylmalonyl-CoA <=> (R)-Methylmalonyl-CoA. (R)-Methylmalonyl-CoA <=> (S)-Methylmalonyl-CoA (R02765, EC 5.1.99.1). Catalysed by methylmalonyl-CoA/ethylmalonyl-CoA epimerase: mce (CP975_24660).
(3) (R)-Methylmalonyl-CoA <=> Succinyl-CoA (R00833, EC 5.4.99.2). Catalysed by methylmalonyl-CoA mutase: CP975_01910, CP975_01915; methylmalonyl-CoA mutase, N-terminal domain: CP975_21825.

[Further reactions]
- Propenoyl-CoA <=> 3-Hydroxypropionyl-CoA. 3-Hydroxypropionyl-CoA <=> Propenoyl-CoA + H2O (R03045, EC 4.2.1.17). Catalysed by enoyl-CoA hydratase: CP975_25010; 3-hydroxyacyl-CoA dehydrogenase / enoyl-CoA hydratase / 3-hydroxybutyryl-CoA epimerase: CP975_31080.
- 3-Oxopropanoate => Acetyl-CoA. 3-Oxopropanoate + CoA + NAD+ <=> Acetyl-CoA + CO2 + NADH + H+ (R00705, EC 1.2.1.18, 1.2.1.27). Catalysed by malonate-semialdehyde dehydrogenase (acetylating) / methylmalonate-semialdehyde dehydrogenase: mmsA (CP975_12295).
- 3-Oxopropanoate => Acetyl-CoA. 3-Oxopropanoate + CoA + NADP+ <=> Acetyl-CoA + CO2 + NADPH + H+ (R00706, EC 1.2.1.18). Catalysed by malonate-semialdehyde dehydrogenase (acetylating) / methylmalonate-semialdehyde dehydrogenase: mmsA.
- (Z)-But-2-ene-1,2,3-tricarboxylate <=> (2S,3R)-3-Hydroxybutane-1,2,3-tricarboxylate. (2S,3R)-3-Hydroxybutane-1,2,3-tricarboxylate <=> (Z)-But-2-ene-1,2,3-tricarboxylate + H2O (R04425, EC 4.2.1.99). Catalysed by aconitate hydratase A / 2-methylisocitrate dehydratase: acnA (CP975_10995), acnA (CP975_27845).
- Propanoyl-CoA <=> Propionyladenylate. Propionyladenylate + CoA <=> AMP + Propanoyl-CoA (R00926, EC 6.2.1.1). Catalysed by acetyl-CoA synthetase: acs (CP975_19285).
- Propionyladenylate <=> Propanoate. ATP + Propanoate <=> Diphosphate + Propionyladenylate (R01354, EC 6.2.1.1). Catalysed by acetyl-CoA synthetase: acs.
- Propanoate <=> Propanoyl-CoA. ATP + Propanoate + CoA <=> ADP + Orthophosphate + Propanoyl-CoA (R00920, EC 6.2.1.13). Catalysed by acetate---CoA ligase (ADP-forming): CP975_15195.
- Propanoyl phosphate <=> Propanoyl-CoA. Propanoyl-CoA + Orthophosphate <=> Propanoyl phosphate + CoA (R00921, EC 2.3.1.8). Catalysed by phosphate acetyltransferase: CP975_24820.
- Thiamin diphosphate + 2-Oxobutanoate => 2-(alpha-Hydroxypropyl)thiamine diphosphate. 2-Oxobutanoate + Thiamin diphosphate <=> 2-(alpha-Hydroxypropyl)thiamine diphosphate + CO2 (R10996, EC 1.2.4.4). Catalysed by 2-oxoisovalerate dehydrogenase E1 component subunit alpha: pdhA (CP975_18020), pdhA (CP975_18085); 2-oxoisovalerate dehydrogenase E1 component subunit beta: CP975_18025, CP975_18090.
- 2-(alpha-Hydroxypropyl)thiamine diphosphate + Enzyme N6-(lipoyl)lysine <=> Enzyme N6-(S-propyldihydrolipoyl)lysine + Thiamin diphosphate (R10997, EC 1.2.4.4). Catalysed by 2-oxoisovalerate dehydrogenase E1 component subunit alpha: pdhA; 2-oxoisovalerate dehydrogenase E1 component subunit beta: CP975_18025, CP975_18090.
- Enzyme N6-(S-propyldihydrolipoyl)lysine => Enzyme N6-(dihydrolipoyl)lysine + Propanoyl-CoA. Propanoyl-CoA + Enzyme N6-(dihydrolipoyl)lysine <=> CoA + Enzyme N6-(S-propyldihydrolipoyl)lysine (R10998, EC 2.3.1.168). Catalysed by 2-oxoisovalerate dehydrogenase E2 component (dihydrolipoyl transacylase): CP975_18030, CP975_18095.
- Enzyme N6-(dihydrolipoyl)lysine => Enzyme N6-(lipoyl)lysine. Enzyme N6-(dihydrolipoyl)lysine + NAD+ <=> Enzyme N6-(lipoyl)lysine + NADH + H+ (R07618, EC 1.8.1.4). Catalysed by dihydrolipoyl dehydrogenase: lpdA (CP975_00730), lpdA (CP975_01530), lpdA (CP975_09595).
- Propanoate <=> Propanoyl phosphate. ATP + Propanoate <=> ADP + Propanoyl phosphate (R01353, EC 2.7.2.1). Catalysed by acetate kinase: CP975_24815.
- beta-Alanine <=> 3-Oxopropanoate. beta-Alanine + 2-Oxoglutarate <=> 3-Oxopropanoate + L-Glutamate (R00908, EC 2.6.1.19). Catalysed by 4-aminobutyrate aminotransferase: CP975_29780; 4-aminobutyrate aminotransferase / (S)-3-amino-2-methylpropionate transaminase / 5-aminovalerate transaminase: gabT (CP975_26195).
- Acetyl-CoA => Malonyl-CoA. ATP + Acetyl-CoA + HCO3- <=> ADP + Orthophosphate + Malonyl-CoA (R00742, EC 6.4.1.2). Catalysed by acetyl-CoA/propionyl-CoA/long-chain acyl-CoA carboxylase, biotin carboxylase, biotin carboxyl carrier protein: CP975_22080, CP975_27385.
- (S)-Methylmalonate semialdehyde => Propanoyl-CoA. (S)-Methylmalonate semialdehyde + CoA + NAD+ <=> Propanoyl-CoA + CO2 + NADH + H+ (R00935, EC 1.2.1.27). Catalysed by malonate-semialdehyde dehydrogenase (acetylating) / methylmalonate-semialdehyde dehydrogenase: mmsA.
- Succinate <=> Succinyl-CoA. ATP + Succinate + CoA <=> ADP + Orthophosphate + Succinyl-CoA (R00405, EC 6.2.1.5). Catalysed by succinyl-CoA synthetase alpha subunit: sucD (CP975_21510); succinyl-CoA synthetase beta subunit: CP975_21505.

[Modules complete in this genome]
- Propanoyl-CoA metabolism, propanoyl-CoA => succinyl-CoA (M00741)
